Protein modification > glycosylation > O-linked glycosylation > serine/threonine O-linked glycosylation > serine alpha-1,3-galactosyltransferase (SGT1)
Chenopodium quinoa, MapMan bin assignment (MapMan store resource 546)

Identifier: 18.1.2.2.4
Parent bin: Protein modification > glycosylation > O-linked glycosylation > serine/threonine O-linked glycosylation

Genes assigned to this bin (2):
- aur62018238-ra
- aur62037765-ra
